L-methionine biosynthesis via salvage pathway in Ureaplasma diversum NCTC 246

Class: Amino-acid biosynthesis. Proteins placed by automatic annotation (unreviewed entries).

Other members. Genes: mtnN (UDIV_1270, A0A084F1F5)
